4 hydroxyphenylacetate catabolism in Methylobacter luteus IMV B 3098
Subsystem of EMBL GEMs Methylobacter luteus IMV B 3098, a genome-scale metabolic model of Methylobacter luteus IMV B 3098. It holds 3 reactions and 1 gene.
The model file names no subsystems; reactions are grouped by the subsystem or pathway that their identifiers have in BiGG, VMH, KEGG or MetaCyc, so a group may be only a fragment of its pathway.

reaction | equation | compartment | EC | gene rule | PMID
4HOXPACMOF: 4 hydroxyphenylacetate 3 monooxygenase FADH2 | FADH2 + O2 + 4-Hydroxyphenylacetate => FAD + H2O + 3-4-Dihydroxyphenylacetate | cytosol | 1.14.14.9 | - | -
DHPDO: 3 4 dihydroxyphenylacetate 2 3 dioxygenase | O2 + 3-4-Dihydroxyphenylacetate => H+ + 2-Hydroxy-5-carboxymethylmuconate-Semialdehyde | cytosol | 1.13.11.15 | - | -
OPTCCL: 5 carboxy 2 oxohept 3 enedioate decarboxylation | H+ + 5-Carboxy-2-oxohept-3-enedioate => CO2 + 2-Hydroxyhepta-2-4-dienedioate | cytosol | - | WP_027158643.1 | -